Tetrahydrofolate biosynthesis in Algoriphagus formosus

Class: Cofactor biosynthesis. Proteins placed by automatic annotation (unreviewed entries).

Sub-pathway: 2-amino-4-hydroxy-6-hydroxymethyl-7,8-dihydropteridine diphosphate from 7,8-dihydroneopterin triphosphate
Step 3 of 4: dihydroneopterin aldolase (EC 4.1.2.25). Genes: folB (E1898_12200, A0A4R5UW89)
  7,8-dihydroneopterin = 6-hydroxymethyl-7,8-dihydropterin + glycolaldehyde [RHEA:10540]

Sub-pathway: 5,6,7,8-tetrahydrofolate from 7,8-dihydrofolate
Step 1 of 1: dihydrofolate reductase (EC 1.5.1.3). Genes: E1898_04230 (A0A4R5V852)
  (6S)-5,6,7,8-tetrahydrofolate + NADP(+) = 7,8-dihydrofolate + NADPH + H(+) [RHEA:15009]

Not placed at a step:
Other members. Genes: folK (E1898_00965, A0A4R5VF79)
